1206729.4 (emmamglass/ProbioticsAndWomensHealth): Glyoxylate and dicarboxylate metabolism
Organism: Nocardia exalbida NBRC 100660
15 reactions and 41 genes.
The model file names no subsystems; reactions are grouped by the subsystem or pathway that their identifiers have in BiGG, VMH, KEGG or MetaCyc, so a group may be only a fragment of its pathway.
The model names genes by KEGG entries, such as rbm:TEF_02605. These are probably homologs, not this organism's own genes.

1. (3R)-3-Hydroxybutanoyl-CoA hydro-lyase, EC 4.2.1.55
   (R)-3-Hydroxybutanoyl-CoA <=> Crotonyl-CoA + H2O  (cytosol)
   Genes: rbm:TEF_02605 or rrz:CS378_10815 or dwd:DSCW_55620

2. (2S)-ethylmalonyl-CoA epimerase, EC 5.1.99.1
   Ethylmalonyl-CoA <=> (2R)-ethylmalonyl-CoA  (cytosol)
   Genes: erz:ER308_05845 or mmc:Mmcs_2857 or exm:U719_02820 or noz:DMB37_27270 or ccup:BKK81_19465

3. tartrate dehydrogenase, EC 1.1.1.93
   Tartrate + NAD <=> Oxaloglycolate + NADH + H+  (cytosol)
   Genes: ntp:CRH09_25825

4. meso-Tartaric acid:NAD+ oxidoreductase, EC 1.1.1.93
   meso-Tartrate + NAD <=> NADH + H+ + Oxaloglycolate  (cytosol)
   Genes: ntp:CRH09_25825

5. CAT, EC 1.11.1.21, 1.11.1.6
   2 H2O2 => 2 H2O + O2  (cytosol)
   Genes: rsa:RSal33209_0845 or req:REQ_44520 or noz:DMB37_22735

6. Oxalate Decarboxylase, EC 4.1.1.2
   H+ + Oxalate => CO2 + Formate  (cytosol)
   Genes: rpt:Rpal_1526 or mrh:MycrhN_2490

7. Nad+ Oxidoreductase, EC 1.17.1.9, 1.2.1.2
   NAD + Formate => NADH + CO2  (cytosol)
   Genes: mvq:MYVA_4223 or mrh:MycrhN_3750 or art:Arth_3721 or atw:C0099_14840 or salq:SYNTR_0428 or bstg:WT74_27250

8. Formyltetrahydrofolate Hydrolase, EC 3.5.1.10
   H2O + 10-Formyltetrahydrofolate <=> Formate + H+ + Tetrahydrofolate  (cytosol)
   Genes: nah:F5544_41530

9. Aminomethyltransferase, EC 1.4.4.2, 1.8.1.4, 2.1.2.10
   Glycine + Tetrahydrofolate + NAD <=> 5-10-Methylenetetrahydrofolate + NADH + CO2 + NH3  (cytosol)
   Genes: nbr:O3I_017895 or age:AA314_08926 or tbh:Tbon_11270 or noz:DMB37_18295 or dru:Desru_3401 or noz:DMB37_31905 or mtim:DIR46_25620 or ssan:NX02_15605 or ntp:CRH09_11370 or lpav:PLANPX_5953 or noz:DMB37_39550

10. D-Ribulose 1,5-bisphosphate carboxy-lyase (dimerizing), EC 4.1.1.-, 4.1.1.39
   D-Ribulose 1,5-bisphosphate + O2 => 2 H+ + 3-Phosphoglycerate + 2-Phosphoglycolate  (cytosol)
   Genes: noz:DMB37_00985 or nah:F5544_21830

11. Phosphoglycolate Phosphatase, Glyoxysomal, EC 3.1.3.18
   2-Phosphoglycolate + H2O => Glycolate + Phosphate  (cytosol)
   Genes: nbr:O3I_025995 or cgy:CGLY_10085

12. (S)-2-Hydroxy-Acid Oxidase, EC 1.1.3.15
   O2 + Glycolate => Glyoxalate + H2O2  (cytosol)
   Genes: nah:F5544_06960

13. Glycolate dehydrogenase (NAD), EC 1.1.1.26, 1.1.1.29, 1.1.99.14
   NAD + Glycolate <=> NADH + Glyoxalate + H+  (cytosol)
   Genes: afs:AFR_13875 or hpel:HZS54_15730

14. Glyoxylate Reductase (Nadp+), EC 1.1.1.26, 1.1.1.79
   NADP + Glycolate <=> NADPH + Glyoxalate + H+  (cytosol)
   Genes: plap:EAO79_03370

15. ICL, EC 4.1.3.1
   D-threo-Isocitric acid <=> Succinate + Glyoxalate  (cytosol)
   Genes: noz:DMB37_17990

Genes: rbm:TEF_02605, rrz:CS378_10815, dwd:DSCW_55620, nbr:O3I_017895, age:AA314_08926, tbh:Tbon_11270, noz:DMB37_18295, dru:Desru_3401, noz:DMB37_31905, mtim:DIR46_25620, ssan:NX02_15605, ntp:CRH09_11370, lpav:PLANPX_5953, noz:DMB37_39550, nbr:O3I_025995, cgy:CGLY_10085, erz:ER308_05845, mmc:Mmcs_2857, exm:U719_02820, noz:DMB37_27270, ccup:BKK81_19465, nah:F5544_06960, ntp:CRH09_25825, afs:AFR_13875, hpel:HZS54_15730, mvq:MYVA_4223, mrh:MycrhN_3750, art:Arth_3721, atw:C0099_14840, salq:SYNTR_0428, bstg:WT74_27250, rsa:RSal33209_0845, req:REQ_44520, noz:DMB37_22735, rpt:Rpal_1526, mrh:MycrhN_2490, nah:F5544_41530, noz:DMB37_00985, nah:F5544_21830, plap:EAO79_03370, noz:DMB37_17990